avenacin biosynthesis, initial reactions

Organism: Helianthus annuus
Source: SunflowerCyc enzyme list, placed on PMN pathways by enzyme name (computationally predicted pathway/genome database)

Reaction steps:
1. (3S)-2,3-epoxy-2,3-dihydrosqualene => β-amyrin (EC 5.4.99.39; RXN-7570)
   enzyme: beta-amyrin synthase, encoded by HanXRQChr04g0114271, HanXRQChr13g0414221, HanXRQChr01g0004391, HanXRQChr06g0180521, HanXRQChr03g0083231, HanXRQChr03g0083571
2. (3S)-2,3-epoxy-2,3-dihydrosqualene => cycloartenol (EC 5.4.99.8; CYCLOARTENOL-SYNTHASE-RXN)
   enzyme: cycloartenol synthase, encoded by HanXRQChr10g0309521, HanXRQChr09g0261831, HanXRQChr09g0260661

Genes (9): HanXRQChr04g0114271, HanXRQChr13g0414221, HanXRQChr01g0004391, HanXRQChr06g0180521, HanXRQChr03g0083231, HanXRQChr03g0083571, HanXRQChr10g0309521, HanXRQChr09g0261831, HanXRQChr09g0260661

Identifier: PWY-6115
Pathway class: Triterpenoid Biosynthesis
Linked pathways: cycloartenol -> phytosterol biosynthesis (plants); (3S)-2,3-epoxy-2,3-dihydrosqualene -> epoxysqualene biosynthesis
Evidence in the reference record: computational

Summary (from the reference record of this pathway):
avenacin is a antifungal saponins in which the aglycones are β-amyrin-derived pentacyclic triterpenoids esterified with either N-methylanthranilic acid or benzoic acid, and the sugar unit is a branched trisaccharide. They are found exclusively in Avena oat roots and have been implicated in the resistance of Avena seedlings to the fungal soil pathogen Gaeumannomyces graminis var. tritici, the causal agent of `take-all' disease of wheat and barley. The pentacyclic triterpenoid part of the avenacins, in common with the tetracyclic triterpenoid ring system of the phytosterols and their conjugates, is formed from mevalonic acid by way of isopentenyl diphosphate, farnesyl diphosphate and 2,3-oxidosqualene. The avenacin and phytosterol pathways then diverge with the cyclization of (3S)-2,3-epoxy-2,3-dihydrosqualene to form the β-amyrin needed for avenacin biosynthesis and the cycloartenol needed for phytosterol biosynthesis. The formation of avenacin from β-amyrin requires: (i) extensive oxyfunctionalization of the pentacyclic triterpenoid nucleus of b- amyrin, (ii) esterification of the partly or fully functionalized β-amyrin nucleus with either N-methylanthranilic acid, avenacin A-1 and B-1 or benzoic acid avenacin A-2 and B-2 [PMID 10872206].
